MapMan bin: Solute transport > primary active transport > P-type ATPase superfamily > group-P1 ATPase activities
Species: Solanum tuberosum
Database: MapMan bin assignment (Mercator4 v7, UniTato)
Identifier: 24.1.2.1
Parent bin: Solute transport > primary active transport > P-type ATPase superfamily
Child terms with annotated genes: Solute transport > primary active transport > P-type ATPase superfamily > group-P1 ATPase activities > P1B-type heavy metal cation-transporting ATPase *(HMA) (10)

Solute transport > primary active transport > P-type ATPase superfamily > group-P1 ATPase activities > P1B-type heavy metal cation-transporting ATPase *(HMA) (10):
- Soltu.DM.02G028180
- Soltu.DM.02G011270
- Soltu.DM.07G005000
- Soltu.DM.08G012080
- Soltu.DM.08G012090
- Soltu.DM.08G027610
- Soltu.DM.08G012030
- Soltu.DM.11G018200
- Soltu.DM.01G044400
- Soltu.DM.08G027600
